Path2Models BMID000000141588: Tyrosine metabolism
Organism: Meyerozyma guilliermondii (strain ATCC 6260 / CBS 566 / DSM 6381 / JCM 1539 / NBRC 10279 / NRRL Y-324)
26 reactions and 18 genes.
The model assigns no subsystems; reactions are grouped by the KEGG pathway of their KEGG reaction, so a group may be only a fragment of its pathway. Arrows are two-way because the pipeline did not curate directions.

1. 4-Hydroxyphenylpyruvate:oxygen oxidoreductase (hydroxylating,decarboxylating) (MNXR120_i), EC 1.13.11.27
   CO(2) + homogentisate <=> 3-(4-hydroxyphenyl)pyruvate + dioxygen  (intracellular)
   Genes: PGUG_02283
   KEGG R02521

2. L-tyrosine:2-oxoglutarate aminotransferase (MNXR32524_i), EC 2.6.1.1, 2.6.1.5, 2.6.1.57, 2.6.1.9
   2-oxoglutarate + L-tyrosine zwitterion <=> 3-(4-hydroxyphenyl)pyruvate + L-glutamate  (intracellular)
   Genes: ARO8 or PGUG_04621 or AAT22 or AAT21 or AAT1 or HIS5 or ARO9
   KEGG R00734

3. L-tyrosine:pyruvate aminotransferase (MNXR18726_i), EC 2.6.1.58
   pyruvate + L-tyrosine zwitterion <=> 3-(4-hydroxyphenyl)pyruvate + L-alanine zwitterion  (intracellular)
   Genes: ARO9 or HIS5 or ARO8 or AAT22 or AAT21 or PGUG_04621 or AAT1
   KEGG R09254

4. L-Tyrosine:oxygen oxidoreductase (deaminating) (MNXR14134_i), EC 1.4.3.2
   H(+) + H2O + dioxygen + L-tyrosine zwitterion <=> H(+) + NH4(+) + 3-(4-hydroxyphenyl)pyruvate + hydrogen peroxide  (intracellular)
   Genes: HIS5 or ARO8 or AAT22 or AAT21 or PGUG_04621 or AAT1 or ARO9
   KEGG R00729

5. Tyramine:oxygen oxidoreductase(deaminating)(flavin-containing) (MNXR5174_i), EC 1.4.3.21, 1.4.3.22, 1.4.3.4, 1.4.3.6, 1.4.9.2
   H2O + dioxygen + tyramine <=> NH4(+) + hydrogen peroxide + (4-hydroxyphenyl)acetaldehyde  (intracellular)
   Genes: AMO2 or AMO1
   KEGG R02382

6. 4-Hydroxyphenylacetaldehyde:NAD+ oxidoreductase (MNXR6964_i), EC 1.2.1.29, 1.2.1.5, 1.2.1.53
   H2O + (4-hydroxyphenyl)acetaldehyde + NAD(+) <=> 2 H(+) + NADH(2-) + 4-hydroxyphenylacetate  (intracellular)
   Genes: PGUG_00081
   KEGG R02695

7. 4-Hydroxyphenylacetaldehyde:NADP+ oxidoreductase (MNXR236_i), EC 1.2.1.5
   H2O + (4-hydroxyphenyl)acetaldehyde + NADP(+) <=> H(+) + H(+) + 4-hydroxyphenylacetate + NADPH  (intracellular)
   Genes: PGUG_00081
   KEGG R02697

8. Succinate-semialdehyde:NAD+ oxidoreductase (MNXR4909_i), EC 1.2.1.16, 1.2.1.24
   2 H(+) + NADH(2-) + succinate(2-) <=> 4-oxobutanoate + H2O + NAD(+)  (intracellular)
   Genes: PGUG_01688
   KEGG R00713

9. 3-Methoxy-4-hydroxyphenylglycolaldehyde:NAD+ oxidoreductase (MNXR177_i), EC 1.2.1.3, 1.2.1.5
   2 H(+) + NADH(2-) + vanillylmandelate <=> 3-methoxy-4-hydroxyphenylglycolaldehyde + H2O + NAD(+)  (intracellular)
   Genes: PGUG_00081
   KEGG R04891

10. 3-Methoxy-4-hydroxyphenylglycolaldehyde:NADP+ oxidoreductase (MNXR178_i), EC 1.2.1.5
   H(+) + H(+) + vanillylmandelate + NADPH <=> 3-methoxy-4-hydroxyphenylglycolaldehyde + H2O + NADP(+)  (intracellular)
   Genes: PGUG_00081
   KEGG R04892

11. Succinate-semialdehyde:NADP+ oxidoreductase (MNXR4910_i), EC 1.2.1.16, 1.2.1.79
   2 H(+) + succinate(2-) + NADPH <=> 4-oxobutanoate + H2O + NADP(+)  (intracellular)
   Genes: PGUG_01688
   KEGG R00714

12. 3,4-Dihydroxymandelaldehyde:NADP+ oxidoreductase (MNXR118_i), EC 1.2.1.5
   H(+) + H(+) + 3,4-dihydroxymandelate + NADPH <=> 3,4-dihydroxymandelaldehyde + H2O + NADP(+)  (intracellular)
   Genes: PGUG_00081
   KEGG R04883

13. 3,4-Dihydroxymandelaldehyde:NAD+ oxidoreductase (MNXR117_i), EC 1.2.1.3, 1.2.1.5
   H(+) + H(+) + NADH(2-) + 3,4-dihydroxymandelate <=> 3,4-dihydroxymandelaldehyde + H2O + NAD(+)  (intracellular)
   Genes: PGUG_00081
   KEGG R04882

14. 3,4-dihydroxyphenylethyleneglycol:NAD+ oxidoreductase (MNXR111_i), EC 1.1.1.1
   3,4-dihydroxyphenylethyleneglycol + NAD(+) <=> H(+) + NADH(2-) + 3,4-dihydroxymandelaldehyde  (intracellular)
   Genes: ADH2 or PGUG_01479 or PGUG_02240 or FDH3
   KEGG R04880

15. 3,4-Dihydroxyphenylacetaldehyde:NAD+ oxidoreductase (MNXR115_i), EC 1.2.1.29, 1.2.1.3, 1.2.1.5
   2 H(+) + NADH(2-) + (3,4-dihydroxyphenyl)acetate <=> 3,4-dihydroxyphenylacetaldehyde + H2O + NAD(+)  (intracellular)
   Genes: PGUG_00081
   KEGG R03300

16. 3,4-Dihydroxyphenylacetaldehyde:NADP+ oxidoreductase (MNXR116_i), EC 1.2.1.5
   H(+) + H(+) + NADPH + (3,4-dihydroxyphenyl)acetate <=> 3,4-dihydroxyphenylacetaldehyde + H2O + NADP(+)  (intracellular)
   Genes: PGUG_00081
   KEGG R03302

17. 4-(2-Aminoethyl)-1,2-benzenediol:oxygen oxidoreductase(deaminating)(flavin-containing) (MNXR222_i), EC 1.4.3.21, 1.4.3.4, 1.4.3.6, 1.4.9.2
   H2O + dopamine + dioxygen <=> 3,4-dihydroxyphenylacetaldehyde + NH4(+) + hydrogen peroxide  (intracellular)
   Genes: AMO2 or AMO1
   KEGG R04300

18. 3-Methoxy-4-hydroxyphenylacetaldehyde:NADP+ oxidoreductase (MNXR59731_i), EC 1.2.1.5
   H2O + (4-hydroxy-3-methoxyphenyl)acetaldehyde + NADP(+) <=> H(+) + H(+) + homovanillate + NADPH  (intracellular)
   Genes: PGUG_00081
   KEGG R04889

19. S-Adenosyl-L-methionine:catechol O-methyltransferase (MNXR54909_i), EC 2.1.1.6
   H(+) + S-adenosyl-L-homocysteine + homovanillate <=> S-adenosyl-L-methionine + (3,4-dihydroxyphenyl)acetate  (intracellular)
   Genes: PGUG_05817
   KEGG R03304

20. S-Adenosyl-L-methionine:catechol O-methyltransferase (MNXR55899_i), EC 2.1.1.6
   2 H(+) + S-adenosyl-L-homocysteine + L-Normetanephrine <=> H(+) + S-adenosyl-L-methionine + noradrenaline  (intracellular)
   Genes: PGUG_05817
   KEGG R02534

21. S-Adenosyl-L-methionine:catechol O-methyltransferase (MNXR55900_i), EC 2.1.1.6
   2 H(+) + S-adenosyl-L-homocysteine + Metanephrine <=> H(+) + S-adenosyl-L-methionine + R-adrenaline  (intracellular)
   Genes: PGUG_05817
   KEGG R02920

22. S-Adenosyl-L-methionine:catechol O-methyltransferase (MNXR15821_i), EC 2.1.1.6
   2 H(+) + S-adenosyl-L-homocysteine + vanillylmandelate <=> H(+) + S-adenosyl-L-methionine + 3,4-dihydroxymandelate  (intracellular)
   Genes: PGUG_05817
   KEGG R04887

23. S-Adenosyl-L-methionine:catechol O-methyltransferase (MNXR15817_i), EC 2.1.1.6
   H(+) + S-adenosyl-L-homocysteine + 3-methoxy-4-hydroxyphenylglycol <=> S-adenosyl-L-methionine + 3,4-dihydroxyphenylethyleneglycol  (intracellular)
   Genes: PGUG_05817
   KEGG R04881

24. S-Adenosyl-L-methionine:catechol O-methyltransferase (MNXR1764_i), EC 2.1.1.6
   H(+) + S-adenosyl-L-homocysteine + 3-methoxytyramine <=> S-adenosyl-L-methionine + dopamine  (intracellular)
   Genes: PGUG_05817
   KEGG R04301

25. R03943 (MNXR41372_i), EC 2.1.1.-
   H(+) + S-adenosyl-L-homocysteine + Hordenine <=> S-adenosyl-L-methionine + N-methyltyraminium  (intracellular)
   Genes: RMT2
   KEGG R03943

26. 3-Methoxy-4-hydroxyphenylacetaldehyde:NAD+ oxidoreductase (MNXR54911_i), EC 1.2.1.5
   H2O + (4-hydroxy-3-methoxyphenyl)acetaldehyde + NAD(+) <=> H(+) + H(+) + NADH(2-) + homovanillate  (intracellular)
   Genes: PGUG_00081
   KEGG R04888

Genes: PGUG_02283, ARO8, PGUG_04621, AAT22, AAT21, AAT1, HIS5, ARO9, PGUG_01688, PGUG_00081, PGUG_05817, ADH2, PGUG_01479, PGUG_02240, FDH3, AMO2, AMO1, RMT2